L-lysine degradation via saccharopine pathway in Sphingopyxis flava

Class: Amino-acid degradation. Proteins placed by automatic annotation (unreviewed entries).

Sub-pathway: glutaryl-CoA from L-lysine
Step 6 of 6: dihydrolipoyllysine-residue succinyltransferase (EC 2.3.1.61). Genes: SAMN06295937_101427 (A0A1T5DEB6)
  N(6)-[(R)-dihydrolipoyl]-L-lysyl-[protein] + succinyl-CoA = N(6)-[(R)-S(8)-succinyldihydrolipoyl]-L-lysyl-[protein] + CoA [RHEA:15213]
